Organism: Photorhabdus aegyptia. Proteins placed by automatic annotation (unreviewed entries).

Sub-pathway: iminoaspartate from L-aspartate (oxidase route)
Step 1 of 1: L-aspartate oxidase (EC 1.4.3.16). Genes: BA1DRAFT_01658 (A0A022PI20)
  L-aspartate + O2 = iminosuccinate + H2O2 [RHEA:25876]

Sub-pathway: nicotinate D-ribonucleotide from nicotinate
Step 1 of 1: nicotinate phosphoribosyltransferase (EC 6.3.4.21). Genes: pncB (BA1DRAFT_02274, A0A022PHP4)
  5-phospho-alpha-D-ribose 1-diphosphate + nicotinate + ATP + H2O = nicotinate beta-D-ribonucleotide + ADP + phosphate + diphosphate [RHEA:36163]

Sub-pathway: quinolinate from iminoaspartate
Step 1 of 1: quinolinate synthase (EC 2.5.1.72). Genes: nadA (BA1DRAFT_03107, A0A022PDX5)
  iminosuccinate + dihydroxyacetone phosphate = quinolinate + phosphate + 2 H2O + H(+) [RHEA:25888]

Sub-pathway: nicotinate D-ribonucleotide from quinolinate
Step 1 of 1: nicotinate-nucleotide diphosphorylase (carboxylating) (EC 2.4.2.19). Genes: BA1DRAFT_01484 (A0A022PNI0)
  nicotinate beta-D-ribonucleotide + CO2 + diphosphate = quinolinate + 5-phospho-alpha-D-ribose 1-diphosphate + 2 H(+) [RHEA:12733]

Sub-pathway: deamido-NAD(+) from nicotinate D-ribonucleotide
Step 1 of 1: nicotinate-nucleotide adenylyltransferase (EC 2.7.7.18). Genes: nadD (BA1DRAFT_01048, A0A022PPQ2)
  nicotinate beta-D-ribonucleotide + ATP + H(+) = deamido-NAD(+) + diphosphate [RHEA:22860]

Sub-pathway: NAD(+) from deamido-NAD(+) (L-Gln route)
Step 1 of 1: NAD(+) synthase (glutamine-hydrolyzing) (EC 6.3.5.1). Genes: nadE (BA1DRAFT_01624, A0A022PMI4)
  deamido-NAD(+) + L-glutamine + ATP + H2O = L-glutamate + AMP + diphosphate + NAD(+) + H(+) [RHEA:24384]

Pathway: NAD(+) biosynthesis (cofactor biosynthesis) in Photorhabdus aegyptia.
